Organism: Solanum lycopersicum
Source: MapMan bin assignment (PLAZA 5.0)

Genes assigned to this bin (4):
LOC101263562 LOC101252996 LOC101264929 LOC101267506

MapMan bin: External stimuli response > light > UV-A/blue light > phototropin-mediated photoperception > phototropin signalling factor (PKS)
Identifier: 26.1.2.2.3
Parent bin: External stimuli response > light > UV-A/blue light > phototropin-mediated photoperception
